# Cell cycle organisation > mitosis and meiosis > chromatin condensation > condensin II complex > component CAP-G2

Organism: Oryza alta
Source: MapMan bin assignment (PLAZA 5.0)

Genes assigned to this bin (2):
- GWHGAZTO025490
- GWHGAZTO075456

Identifier: 13.3.1.3.2
Parent bin: Cell cycle organisation > mitosis and meiosis > chromatin condensation > condensin II complex
